A KEGG organism pathway
Organism: Bacillaceae bacterium IKA-2 (Prokaryotes > Bacteria > Bacilli > unclassified Bacillaceae)
Derived from the reference map by orthology, which does not show that the pathway is active here.
Only part of this genome's gene assignments is listed here.

[Genes]
- cysE (RJD24_00750): serine O-acetyltransferase [K00640; EC 2.3.1.30]

The pathway described above: Exopolysaccharide biosynthesis - Bacillaceae bacterium IKA-2
KEGG pathway bbam00543
Class: Metabolism > Glycan biosynthesis and metabolism
